Glycolysis in Litchfieldella anticariensis FP35 = DSM 16096

Class: Carbohydrate degradation. Proteins placed by automatic annotation (unreviewed entries).

Sub-pathway: D-glyceraldehyde 3-phosphate and glycerone phosphate from D-glucose
Step 2 of 4: glucose-6-phosphate isomerase (EC 5.3.1.9). Genes: pgi (L861_11470, S2KGC4), pgi (L861_12020, S2KLG9), pgi (L861_02300, S2KUB3)
  alpha-D-glucose 6-phosphate = beta-D-fructose 6-phosphate [RHEA:11816]
Step 3 of 4: diphosphate--fructose-6-phosphate 1-phosphotransferase (EC 2.7.1.90). Genes: pfp (L861_18480, S2KNN5)
  beta-D-fructose 6-phosphate + diphosphate = beta-D-fructose 1,6-bisphosphate + phosphate + H(+) [RHEA:13613]
Step 4 of 4: fructose-bisphosphate aldolase (EC 4.1.2.13). Genes: L861_07060 (S2KDG6), L861_00125 (S2KP90)
  beta-D-fructose 1,6-bisphosphate = D-glyceraldehyde 3-phosphate + dihydroxyacetone phosphate [RHEA:14729]

Sub-pathway: D-glyceraldehyde 3-phosphate from glycerone phosphate
Step 1 of 1: triose-phosphate isomerase (EC 5.3.1.1). Genes: L861_19525 (S2KMY9), tpiA (L861_07980, S2L5P2)
  D-glyceraldehyde 3-phosphate = dihydroxyacetone phosphate [RHEA:18585]

Sub-pathway: pyruvate from D-glyceraldehyde 3-phosphate
Step 2 of 5: phosphoglycerate kinase (EC 2.7.2.3). Genes: pgk (L861_07055, S2L681)
  (2R)-3-phosphoglycerate + ATP = (2R)-3-phospho-glyceroyl phosphate + ADP [RHEA:14801]
Step 3 of 5: phosphoglycerate mutase (2,3-diphosphoglycerate-dependent) (EC 5.4.2.11); phosphoglycerate mutase (2,3-diphosphoglycerate-independent) (EC 5.4.2.12). Genes: gpmI (L861_12840, S2KZ27)
  (2R)-2-phosphoglycerate = (2R)-3-phosphoglycerate [RHEA:15901]
Step 4 of 5: phosphopyruvate hydratase (EC 4.2.1.11). Genes: eno (L861_23765, S2LDH8)
  (2R)-2-phosphoglycerate = phosphoenolpyruvate + H2O [RHEA:10164]
Step 5 of 5: pyruvate kinase (EC 2.7.1.40). Genes: L861_18360 (S2KN07), L861_12665 (S2KYZ9)
  pyruvate + ATP = phosphoenolpyruvate + ADP + H(+) [RHEA:18157]
